7,8-dihydroneopterin triphosphate biosynthesis in Acinetobacter tjernbergiae DSM 14971 = CIP 107465

Class: Cofactor biosynthesis. Proteins placed by automatic annotation (unreviewed entries).

Sub-pathway: 7,8-dihydroneopterin triphosphate from GTP
Step 1 of 1: GTP cyclohydrolase I (EC 3.5.4.16). Genes: folE (F990_02862, V2W2G2)
  GTP + H2O = 7,8-dihydroneopterin 3'-triphosphate + formate + H(+) [RHEA:17473]
